Organism: Rickettsia australis str. Cutlack. Proteins placed by automatic annotation (unreviewed entries).

Sub-pathway: glycine from L-serine
Step 1 of 1: glycine hydroxymethyltransferase (EC 2.1.2.1). Genes: glyA (MC5_02085, H8K9T4)
  (6R)-5,10-methylene-5,6,7,8-tetrahydrofolate + glycine + H2O = (6S)-5,6,7,8-tetrahydrofolate + L-serine [RHEA:15481]

Pathway: glycine biosynthesis (amino-acid biosynthesis) in Rickettsia australis str. Cutlack.
